Organism: Desulfosporosinus youngiae DSM 17734. Proteins placed by automatic annotation (unreviewed entries).

Member: glucosamine-1-phosphate N-acetyltransferase (EC 2.3.1.157); UDP-N-acetylglucosamine diphosphorylase (EC 2.7.7.23). Genes: glmU (DesyoDRAFT_0070, H5XRP3)
  alpha-D-glucosamine 1-phosphate + acetyl-CoA = N-acetyl-alpha-D-glucosamine 1-phosphate + CoA + H(+) [RHEA:13725]
  N-acetyl-alpha-D-glucosamine 1-phosphate + UTP + H(+) = UDP-N-acetyl-alpha-D-glucosamine + diphosphate [RHEA:13509]

Pathway: LPS lipid A biosynthesis (bacterial outer membrane biogenesis) in Desulfosporosinus youngiae DSM 17734.
